# BORCS7
Organism: Homo sapiens

Predicted complexes listed under this subunit:
1. TEX35, BORCS7 [hu.MAP, hu.MAP2]